Organism: Candidatus Pseudothioglobus singularis PS1. Proteins placed by automatic annotation (unreviewed entries).

Member: thymidylate synthase (EC 2.1.1.45). Genes: thyA (W908_04425, A0A0M5KRS7)
  dUMP + (6R)-5,10-methylene-5,6,7,8-tetrahydrofolate = 7,8-dihydrofolate + dTMP [RHEA:12104]

Pathway: dTTP biosynthesis (pyrimidine metabolism) in Candidatus Pseudothioglobus singularis PS1.
